# Coenzyme metabolism > chlorophyll metabolism

Organism: Avicennia marina
Source: MapMan bin assignment (PLAZA 5.0)

Coenzyme metabolism > chlorophyll metabolism > chlorophyll biosynthesis (17):
MSTRG.10057, MSTRG.10814, MSTRG.12919, MSTRG.14205, MSTRG.1440, MSTRG.16140, MSTRG.17936, MSTRG.18450, MSTRG.18996, MSTRG.20536, MSTRG.23018, MSTRG.24171, MSTRG.24582, MSTRG.3827, MSTRG.4642, MSTRG.6287, MSTRG.7388

Coenzyme metabolism > chlorophyll metabolism > chlorophyll catabolism (13):
MSTRG.12032, MSTRG.12477, MSTRG.13807, MSTRG.17001, MSTRG.1907, MSTRG.19587, MSTRG.21084, MSTRG.23749, MSTRG.25348, MSTRG.25473, MSTRG.5048, MSTRG.9841, MSTRG.9952

Coenzyme metabolism > chlorophyll metabolism > chlorophyll homeostasis (1):
MSTRG.13757

Identifier: 7.13
Parent bin: Coenzyme metabolism
Child terms with annotated genes: Coenzyme metabolism > chlorophyll metabolism > chlorophyll biosynthesis (17); Coenzyme metabolism > chlorophyll metabolism > chlorophyll catabolism (13); Coenzyme metabolism > chlorophyll metabolism > chlorophyll homeostasis (1)
